A KEGG organism pathway
Organism: Ammonicoccus fulvus (Prokaryotes > Bacteria > Actinomycetota > Ammonicoccus)
The steps and any description are KEGG's general ones. This genome's genes are matched to them by orthology.

## Reaction sequence 1
1) L-Glutamate => L-Glutamyl-tRNA(Glu). tRNA(Glu) + L-Glutamate + ATP <=> L-Glutamyl-tRNA(Glu) + Diphosphate + AMP (R05578, EC 6.1.1.17). Catalysed by glutamyl-tRNA synthetase: gltX (AADG42_11955), gluQRS (AADG42_12110).
2) L-Glutamyl-tRNA(Glu) => (S)-4-Amino-5-oxopentanoate. L-Glutamyl-tRNA(Glu) + NADPH + H+ <=> (S)-4-Amino-5-oxopentanoate + tRNA(Glu) + NADP+ (R04109, EC 1.2.1.70). Catalysed by glutamyl-tRNA reductase: AADG42_05065.
3) (S)-4-Amino-5-oxopentanoate => 5-Aminolevulinate. 5-Aminolevulinate <=> (S)-4-Amino-5-oxopentanoate (R02272, EC 5.4.3.8). Catalysed by glutamate-1-semialdehyde 2,1-aminomutase: hemL (AADG42_05095).
4) 5-Aminolevulinate => Porphobilinogen. 2 5-Aminolevulinate <=> Porphobilinogen + 2 H2O (R00036, EC 4.2.1.24). Catalysed by porphobilinogen synthase: hemB (AADG42_05080).
5) Porphobilinogen => Hydroxymethylbilane. 4 Porphobilinogen + H2O <=> Hydroxymethylbilane + 4 Ammonia (R00084, EC 2.5.1.61). Catalysed by hydroxymethylbilane synthase: hemC (AADG42_05070).
6) Hydroxymethylbilane => Uroporphyrinogen III. Hydroxymethylbilane <=> Uroporphyrinogen III + H2O (R03165, EC 4.2.1.75). Catalysed by uroporphyrinogen III methyltransferase / synthase: AADG42_05075.
7) Uroporphyrinogen III => Coproporphyrinogen III. Uroporphyrinogen III <=> Coproporphyrinogen III + 4 CO2 (R03197, EC 4.1.1.37). Catalysed by uroporphyrinogen decarboxylase: hemE (AADG42_11330).
8) Coproporphyrinogen III => Protoporphyrinogen IX. Coproporphyrinogen III + 2 S-Adenosyl-L-methionine <=> Protoporphyrinogen IX + 2 CO2 + 2 L-Methionine + 2 5'-Deoxyadenosine (R06895, EC 1.3.98.3). Catalysed by oxygen-independent coproporphyrinogen III oxidase: AADG42_17420.
9) Protoporphyrinogen IX => Protoporphyrin. Protoporphyrinogen IX + 3 Oxygen <=> Protoporphyrin + 3 Hydrogen peroxide (R03222, EC 1.3.3.4). Catalysed by protoporphyrinogen/coproporphyrinogen III oxidase: hemG (AADG42_17975).
10) Protoporphyrin => Heme. Protoporphyrin + Fe2+ <=> Heme + 2 H+ (R00310, EC 4.98.1.1). Catalysed by protoporphyrin/coproporphyrin ferrochelatase: AADG42_11460.

## Reaction sequence 2
1) L-Glutamyl-tRNA(Glu) => (S)-4-Amino-5-oxopentanoate. Reaction R04109 (AADG42_05065), as in step 2 of reaction sequence 1.
2) (S)-4-Amino-5-oxopentanoate => 5-Aminolevulinate. Reaction R02272 (hemL), as in step 3 of reaction sequence 1.
3) 5-Aminolevulinate => Porphobilinogen. Reaction R00036 (hemB), as in step 4 of reaction sequence 1.
4) Porphobilinogen => Hydroxymethylbilane. Reaction R00084 (hemC), as in step 5 of reaction sequence 1.
5) Hydroxymethylbilane => Uroporphyrinogen III. Reaction R03165 (AADG42_05075), as in step 6 of reaction sequence 1.
6) Uroporphyrinogen III => Coproporphyrinogen III. Reaction R03197 (hemE), as in step 7 of reaction sequence 1.
7) Coproporphyrinogen III => Coproporphyrin III. Coproporphyrinogen III + 3 Oxygen <=> Coproporphyrin III + 3 Hydrogen peroxide (R04178, EC 1.3.3.15). Catalysed by protoporphyrinogen/coproporphyrinogen III oxidase: hemG.
8) Coproporphyrin III => Fe-coproporphyrin III. Fe-coproporphyrin III + 2 H+ <=> Coproporphyrin III + Fe2+ (R11329, EC 4.99.1.9). Catalysed by protoporphyrin/coproporphyrin ferrochelatase: AADG42_11460.
9) Fe-coproporphyrin III => Heme. Fe-coproporphyrin III + 2 Hydrogen peroxide <=> Heme + 2 CO2 + 4 H2O (R11522, EC 1.3.98.5). Catalysed by hydrogen peroxide-dependent heme synthase: hemQ (AADG42_11325).

## Reaction sequence 3
1) L-Glutamyl-tRNA(Glu) => (S)-4-Amino-5-oxopentanoate. Reaction R04109 (AADG42_05065), as in step 2 of reaction sequence 1.
2) (S)-4-Amino-5-oxopentanoate => 5-Aminolevulinate. Reaction R02272 (hemL), as in step 3 of reaction sequence 1.
3) 5-Aminolevulinate => Porphobilinogen. Reaction R00036 (hemB), as in step 4 of reaction sequence 1.
4) Porphobilinogen => Hydroxymethylbilane. Reaction R00084 (hemC), as in step 5 of reaction sequence 1.
5) Hydroxymethylbilane => Uroporphyrinogen III. Reaction R03165 (AADG42_05075), as in step 6 of reaction sequence 1.
6) Uroporphyrinogen III => Precorrin 2. 2 S-Adenosyl-L-methionine + Uroporphyrinogen III <=> 2 S-Adenosyl-L-homocysteine + Precorrin 2 (R03194, EC 2.1.1.107). Catalysed by uroporphyrin-III C-methyltransferase / precorrin-2 dehydrogenase / sirohydrochlorin ferrochelatase: cobA (AADG42_10950); uroporphyrin-III C-methyltransferase: cobA (AADG42_04760); uroporphyrinogen III methyltransferase / synthase: AADG42_05075.
7) Precorrin 2 => Sirohydrochlorin. Precorrin 2 + NAD+ <=> Sirohydrochlorin + NADH + H+ (R03947, EC 1.3.1.76). Catalysed by uroporphyrin-III C-methyltransferase / precorrin-2 dehydrogenase / sirohydrochlorin ferrochelatase: cobA.
8) Sirohydrochlorin => Siroheme. Siroheme + 2 H+ <=> Fe2+ + Sirohydrochlorin (R02864, EC 4.99.1.4). Catalysed by uroporphyrin-III C-methyltransferase / precorrin-2 dehydrogenase / sirohydrochlorin ferrochelatase: cobA.

## Reaction sequence 4 (genes listed for only part of it)
1) Uroporphyrinogen III => Precorrin 2. Reaction R03194 (cobA, AADG42_05075), as in step 6 of reaction sequence 3.
2) Precorrin 2 => Precorrin 3A. S-Adenosyl-L-methionine + Precorrin 2 <=> S-Adenosyl-L-homocysteine + Precorrin 3A + H+ (R03948, EC 2.1.1.130). Catalysed by precorrin-2 C20-methyltransferase / precorrin-3B C17-methyltransferase: AADG42_04810.
3) Precorrin 3A => Precorrin 3B. Precorrin 3A + Oxygen + NADH + H+ <=> Precorrin 3B + NAD+ + H2O (R05217, EC 1.14.13.83). Catalysed by precorrin-3B synthase: AADG42_04820.
4) Precorrin 3B => Precorrin 4. S-Adenosyl-L-methionine + Precorrin 3B <=> S-Adenosyl-L-homocysteine + Precorrin 4 (R05180, EC 2.1.1.131). Catalysed by precorrin-2 C20-methyltransferase / precorrin-3B C17-methyltransferase: AADG42_04810.
5) Precorrin 4 => Precorrin 5. S-Adenosyl-L-methionine + Precorrin 4 <=> S-Adenosyl-L-homocysteine + Precorrin 5 (R05181, EC 2.1.1.133). Catalysed by precorrin-4/cobalt-precorrin-4 C11-methyltransferase: cobM (AADG42_04780).
6) Precorrin 5 => Precorrin 6X. Precorrin 6X + Acetate + S-Adenosyl-L-homocysteine <=> Precorrin 5 + S-Adenosyl-L-methionine + H2O (R05219, EC 2.1.1.152). Catalysed by precorrin-6A synthase: cobF (AADG42_04835).
7) Precorrin 6X => Precorrin 6Y. Reaction R05150. No gene is listed for this step.
8) Precorrin 6Y => Precorrin 8X. 2 S-Adenosyl-L-methionine + Precorrin 6Y <=> 2 S-Adenosyl-L-homocysteine + Precorrin 8X + CO2 (R05149, EC 2.1.1.132). Catalysed by precorrin-6B C5,15-methyltransferase / cobalt-precorrin-6B C5,C15-methyltransferase: cbiE (AADG42_04775).
9) Precorrin 8X <=> Hydrogenobyrinate (R05177, EC 5.4.99.61). Catalysed by precorrin-8X/cobalt-precorrin-8 methylmutase: AADG42_04815.
10) Hydrogenobyrinate => Hydrogenobyrinate a,c diamide. Hydrogenobyrinate + 2 L-Glutamine + 2 ATP + 2 H2O <=> Hydrogenobyrinate a,c diamide + 2 Orthophosphate + 2 L-Glutamate + 2 ADP (R05224, EC 6.3.5.9). Catalysed by cobyrinic acid a,c-diamide synthase: AADG42_04765.
11) Hydrogenobyrinate a,c diamide => Cob(II)yrinate a,c diamide. Hydrogenobyrinate a,c diamide + Cobalt ion + ATP + H2O <=> Cob(II)yrinate a,c diamide + Orthophosphate + ADP + H+ (R05227, EC 6.6.1.2). Catalysed by cobaltochelatase CobN: cobN (AADG42_04825).

## Reaction sequence 5 (genes listed for only part of it)
1) Cob(II)yrinate a,c diamide => Adenosyl cobyrinate a,c diamide. 2 ATP + 2 Cob(II)yrinate a,c diamide + [Reduced NADPH---hemoprotein reductase] <=> 2 Triphosphate + 2 Adenosyl cobyrinate a,c diamide + [Oxidized NADPH---hemoprotein reductase] (R12184, EC 2.5.1.17). Catalysed by cob(I)alamin adenosyltransferase: AADG42_08600; cob(I)alamin adenosyltransferase: cobO (AADG42_17540).
2) Adenosyl cobyrinate a,c diamide => Adenosyl cobyrinate hexaamide. Adenosyl cobyrinate a,c diamide + 4 L-Glutamine + 4 ATP + 4 H2O <=> Adenosyl cobyrinate hexaamide + 4 L-Glutamate + 4 Orthophosphate + 4 ADP (R05225, EC 6.3.5.10). Catalysed by adenosylcobyric acid synthase: AADG42_17985.
3) Adenosyl cobyrinate hexaamide => Adenosyl cobinamide. ATP + Adenosyl cobyrinate hexaamide + (R)-1-Aminopropan-2-ol <=> ADP + Orthophosphate + Adenosyl cobinamide (R07302, EC 6.3.1.10). Catalysed by adenosylcobinamide-phosphate synthase: AADG42_17570.
4) Adenosyl cobinamide => Adenosyl cobinamide phosphate. Adenosyl cobinamide + ATP <=> Adenosyl cobinamide phosphate + ADP (R05221, EC 2.7.1.156). Catalysed by adenosylcobinamide kinase / adenosylcobinamide-phosphate guanylyltransferase: AADG42_17555. Alternatively: Adenosyl cobinamide + GTP <=> Adenosyl cobinamide phosphate + GDP (R06558, EC 2.7.1.156). Catalysed by adenosylcobinamide kinase / adenosylcobinamide-phosphate guanylyltransferase: AADG42_17555.
Alternative to steps 3-4: Adenosyl cobyrinate hexaamide => Adenosyl cobinamide phosphate. Adenosyl cobyrinate hexaamide + D-1-Aminopropan-2-ol O-phosphate + ATP <=> Adenosyl cobinamide phosphate + ADP + Orthophosphate (R06529, EC 6.3.1.10). Catalysed by adenosylcobinamide-phosphate synthase: AADG42_17570.
5) Adenosyl cobinamide phosphate => Adenosine-GDP-cobinamide. Adenosyl cobinamide phosphate + GTP <=> Adenosine-GDP-cobinamide + Diphosphate (R05222, EC 2.7.7.62). Catalysed by adenosylcobinamide kinase / adenosylcobinamide-phosphate guanylyltransferase: AADG42_17555.
6) New starting compound: Dimethylbenzimidazole => N1-(5-Phospho-alpha-D-ribosyl)-5,6-dimethylbenzimidazole. Nicotinate D-ribonucleotide + Dimethylbenzimidazole <=> Nicotinate + N1-(5-Phospho-alpha-D-ribosyl)-5,6-dimethylbenzimidazole + H+ (R04148, EC 2.4.2.21). Catalysed by nicotinate-nucleotide--dimethylbenzimidazole phosphoribosyltransferase: bluB (AADG42_04755).
7) N1-(5-Phospho-alpha-D-ribosyl)-5,6-dimethylbenzimidazole => alpha-Ribazole. Reaction R04594. No gene is listed for this step.
8) Adenosine-GDP-cobinamide + alpha-Ribazole => Cobamide coenzyme. Cobamide coenzyme + GMP <=> Adenosine-GDP-cobinamide + alpha-Ribazole (R05223, EC 2.7.8.26). Catalysed by adenosylcobinamide-GDP ribazoletransferase: AADG42_17550.

## Further reactions
Cobalt-sirohydrochlorin => Cobalt-factor III. Cobalt-sirohydrochlorin + S-Adenosyl-L-methionine <=> Cobalt-factor III + S-Adenosyl-L-homocysteine (R05808, EC 2.1.1.151). Catalysed by precorrin-2 C20-methyltransferase / precorrin-3B C17-methyltransferase: AADG42_04810.
Cobalt-precorrin 4 => Cobalt-precorrin 5A. Cobalt-precorrin 4 + S-Adenosyl-L-methionine <=> Cobalt-precorrin 5A + S-Adenosyl-L-homocysteine (R05810, EC 2.1.1.271). Catalysed by precorrin-4/cobalt-precorrin-4 C11-methyltransferase: cobM.
Cobalt-dihydro-precorrin 6 => Cobalt-precorrin 7. Cobalt-dihydro-precorrin 6 + S-Adenosyl-L-methionine <=> Cobalt-precorrin 7 + S-Adenosyl-L-homocysteine + CO2 (R07774, EC 2.1.1.196). Catalysed by precorrin-6B C5,15-methyltransferase / cobalt-precorrin-6B C5,C15-methyltransferase: cbiE.
Cobalt-precorrin 7 => Cobalt-precorrin 8. Cobalt-precorrin 7 + S-Adenosyl-L-methionine <=> Cobalt-precorrin 8 + S-Adenosyl-L-homocysteine (R07775, EC 2.1.1.289). Catalysed by precorrin-6B C5,15-methyltransferase / cobalt-precorrin-6B C5,C15-methyltransferase: cbiE.
Cobalt-precorrin 8 <=> Cobyrinate (R05814, EC 5.4.99.60). Catalysed by precorrin-8X/cobalt-precorrin-8 methylmutase: AADG42_04815.
Cobyrinate => Cob(II)yrinate a,c diamide. Cobyrinate + 2 L-Glutamine + 2 ATP + 2 H2O <=> Cob(II)yrinate a,c diamide + 2 L-Glutamate + 2 ADP + 2 Orthophosphate (R05815, EC 6.3.5.11). Catalysed by cobyrinic acid a,c-diamide synthase: AADG42_04765.
Fe-coproporphyrin III => Heme. Fe-coproporphyrin III + 2 S-Adenosyl-L-methionine <=> Heme + 2 CO2 + 2 5'-Deoxyadenosine + 2 L-Methionine (R12002, EC 1.3.98.6). Catalysed by AdoMet-dependent heme synthase: AADG42_00635.
Cob(I)yrinate a,c diamide => Adenosyl cobyrinate a,c diamide. Cob(I)yrinate a,c diamide + ATP <=> Adenosyl cobyrinate a,c diamide + Triphosphate (R05220, EC 2.5.1.17). Catalysed by cob(I)alamin adenosyltransferase: AADG42_08600; cob(I)alamin adenosyltransferase: cobO.
Uroporphyrinogen I => Coproporphyrinogen I. Uroporphyrinogen I <=> Coproporphyrinogen I + 4 CO2 (R04972, EC 4.1.1.37). Catalysed by uroporphyrinogen decarboxylase: hemE.
Protoporphyrin => Magnesium protoporphyrin. ATP + Protoporphyrin + Magnesium cation + H2O <=> ADP + Orthophosphate + Magnesium protoporphyrin + 2 H+ (R03877, EC 6.6.1.1). Catalysed by magnesium chelatase subunit D: AADG42_04770; magnesium chelatase subunit I: AADG42_15685.
Fe2+ => Fe3+. Oxygen + 4 Fe2+ + 4 H+ <=> 4 Fe3+ + 2 H2O (R00078, EC 1.16.3.1). Catalysed by bacterioferritin: bfr (AADG42_05085); multicopper oxidase: AADG42_05790.
Heme => Heme O. Heme + H2O + trans,trans-Farnesyl diphosphate <=> Heme O + Diphosphate (R07411, EC 2.5.1.141). Catalysed by heme o synthase: AADG42_13310.
Heme O => Heme A. Heme O + H2O + 2 Acceptor <=> Heme A + 2 Reduced acceptor (R07412, EC 1.17.99.9). Catalysed by heme a synthase: AADG42_13280.
Cob(I)alamin => Cobamide coenzyme. ATP + Cob(I)alamin <=> Triphosphate + Cobamide coenzyme (R01492, EC 2.5.1.17). Catalysed by cob(I)alamin adenosyltransferase: AADG42_08600; cob(I)alamin adenosyltransferase: cobO.
Cobinamide => Adenosyl cobinamide. ATP + Cobinamide <=> Triphosphate + Adenosyl cobinamide (R07268, EC 2.5.1.17). Catalysed by cob(I)alamin adenosyltransferase: AADG42_08600; cob(I)alamin adenosyltransferase: cobO.

## Other genes on the map
[EC:6.6.1.1]

Name of this pathway: Porphyrin metabolism - Ammonicoccus fulvus
KEGG pathway afuv00860
Class: Metabolism > Metabolism of cofactors and vitamins

Porphyrins are a group of chemical compounds with the backbone ring structure consisting of four linked pyrrole units. Metal complexes of porphyrins, as well as those of corrinoids with the one-carbon shorter ring structure, play important biological roles. They include iron-containing heme, magnesium-containing chlorophyll, nickel-containing coenzyme F430 and cobalt-containing cobamide (such as vitamin B12 coenzyme) as shown in this map.

## Modules complete in this genome
Heme biosynthesis, plants and bacteria, glutamate => heme (M00121)
Siroheme biosynthesis, glutamyl-tRNA => siroheme (M00846)
Heme biosynthesis, bacteria, glutamyl-tRNA => coproporphyrin III => heme (M00926)
